Organism: Ottowia oryzae. Proteins placed by automatic annotation (unreviewed entries).

Sub-pathway: 1-deoxy-D-xylulose 5-phosphate from D-glyceraldehyde 3-phosphate and pyruvate
Step 1 of 1: 1-deoxy-D-xylulose-5-phosphate synthase (EC 2.2.1.7). Genes: dxs (C6570_14835, A0A2S0MHJ8)
  D-glyceraldehyde 3-phosphate + pyruvate + H(+) = 1-deoxy-D-xylulose 5-phosphate + CO2 [RHEA:12605]

Pathway: 1-deoxy-D-xylulose 5-phosphate biosynthesis (metabolic intermediate biosynthesis) in Ottowia oryzae.
